A KEGG organism pathway
Organism: Thalassobellus suaedae (Prokaryotes > Bacteria > Bacteroidota > Thalassobellus)
Derived from the reference map by orthology, which does not show that the pathway is active here.
Only part of this genome's gene assignments is listed here.

Genes
- dnaK (RHP49_16700): molecular chaperone DnaK [K04043]
- htpG (RHP49_11825): molecular chaperone HtpG [K04079]

Name of this pathway: Integrated stress response (ISR) signaling pathway - Thalassobellus suaedae
KEGG pathway tsx04156
Class: Cellular Processes > Cell growth and death
